Agmatine biosynthesis in Mariprofundus aestuarium

Class: Amine and polyamine biosynthesis. Proteins placed by automatic annotation (unreviewed entries).

Sub-pathway: agmatine from L-arginine
Step 1 of 1: arginine decarboxylase (EC 4.1.1.19). Genes: speA (Ga0123461_2025, A0A2K8L3M1)
  L-arginine + H(+) = agmatine + CO2 [RHEA:17641]
